Organism: Enterococcus faecalis V583. Proteins placed by automatic annotation (unreviewed entries).

Sub-pathway: protein N(6)-(lipoyl)lysine from lipoate
Step 1 of 2: lipoate--protein ligase (EC 6.3.1.20). Genes: lplA-2 (EF_2741, Q830N7), lplA-1 (EF_0650, Q838C1)
  L-lysyl-[lipoyl-carrier protein] + (R)-lipoate + ATP = N(6)-[(R)-lipoyl]-L-lysyl-[lipoyl-carrier protein] + AMP + diphosphate + H(+) [RHEA:49288]
Step 2 of 2: lipoyl amidotransferase (EC 2.3.1.200). Genes: lipL (EF_1144, Q836G8)
  N(6)-[(R)-lipoyl]-L-lysyl-[glycine-cleavage complex H protein] + L-lysyl-[lipoyl-carrier protein] = L-lysyl-[glycine-cleavage complex H protein] + N(6)-[(R)-lipoyl]-L-lysyl-[lipoyl-carrier protein] [RHEA:16413]

Pathway: protein lipoylation via exogenous pathway (protein modification) in Enterococcus faecalis V583.
